# Phenylalanine, tyrosine and tryptophan biosynthesis - Styela clava (leathery sea squirt)
KEGG pathway sclv00400
Organism: Styela clava (leathery sea squirt) (Eukaryotes > Animals > other Chordates > Tunicates)
The steps and any description are KEGG's general ones. This genome's genes are matched to them by orthology.
Class: Metabolism > Amino acid metabolism

Reactions
- Phenylpyruvate <=> L-Phenylalanine. L-Phenylalanine + 2-Oxoglutarate <=> Phenylpyruvate + L-Glutamate (R00694, EC 2.6.1.1, 2.6.1.5). Catalysed by tyrosine aminotransferase: 120347889; aspartate aminotransferase, cytoplasmic: 120347190; aspartate aminotransferase, mitochondrial: 120334175.
- 3-(4-Hydroxyphenyl)pyruvate <=> L-Tyrosine. L-Tyrosine + 2-Oxoglutarate <=> 3-(4-Hydroxyphenyl)pyruvate + L-Glutamate (R00734, EC 2.6.1.1, 2.6.1.5). Catalysed by tyrosine aminotransferase: 120347889; aspartate aminotransferase, cytoplasmic: 120347190; aspartate aminotransferase, mitochondrial: 120334175.
- L-Phenylalanine => L-Tyrosine. Tetrahydrobiopterin + L-Phenylalanine + Oxygen <=> Dihydrobiopterin + L-Tyrosine + H2O (R01795, EC 1.14.16.1). Catalysed by phenylalanine-4-hydroxylase: 120330756.
